Phosphatidylinositol signaling pathway in Mustela putorius furo

Class: Signal transduction. Proteins placed by automatic annotation (unreviewed entries).

Member. Genes: INPP4A (M3YI96)
  1D-myo-inositol 3,4-bisphosphate + H2O = 1D-myo-inositol 3-phosphate + phosphate [RHEA:43388]
  1D-myo-inositol 1,3,4-trisphosphate + H2O = 1D-myo-inositol 1,3-bisphosphate + phosphate [RHEA:43392]
